LPS lipid A biosynthesis in Komagataeibacter diospyri

Class: Bacterial outer membrane biogenesis. Proteins placed by automatic annotation (unreviewed entries).

Member: UDP-N-acetylglucosamine diphosphorylase (EC 2.7.7.23); glucosamine-1-phosphate N-acetyltransferase (EC 2.3.1.157). Genes: glmU (MSKU9_0036, A0A4P5NQW2)
  N-acetyl-alpha-D-glucosamine 1-phosphate + UTP + H(+) = UDP-N-acetyl-alpha-D-glucosamine + diphosphate [RHEA:13509]
  alpha-D-glucosamine 1-phosphate + acetyl-CoA = N-acetyl-alpha-D-glucosamine 1-phosphate + CoA + H(+) [RHEA:13725]
Member: UDP-3-O-(3-hydroxymyristoyl)glucosamine N-acyltransferase (EC 2.3.1.191). Genes: lpxD (MSKU9_2951, A0A4P5NSV0)
  a UDP-3-O-[(3R)-3-hydroxyacyl]-alpha-D-glucosamine + a (3R)-hydroxyacyl-[ACP] = a UDP-2-N,3-O-bis[(3R)-3-hydroxyacyl]-alpha-D-glucosamine + holo-[ACP] + H(+) [RHEA:53836]
Member: lipid-A-disaccharide synthase (EC 2.4.1.182). Genes: lpxB (MSKU9_0968, A0A4P5NQW9)
  a lipid X + a UDP-2-N,3-O-bis[(3R)-3-hydroxyacyl]-alpha-D-glucosamine = a lipid A disaccharide + UDP + H(+) [RHEA:67828]
